Organism: Vreelandella zhuhanensis. Proteins placed by automatic annotation (unreviewed entries).

Sub-pathway: L-glutamate from L-proline
Step 2 of 2: L-glutamate gamma-semialdehyde dehydrogenase (EC 1.2.1.88); proline dehydrogenase (EC 1.5.5.2). Genes: putA (GPM19_14230, A0A7X3KRZ3)
  L-glutamate 5-semialdehyde + NAD(+) + H2O = L-glutamate + NADH + 2 H(+) [RHEA:30235]
  L-proline + a quinone = (S)-1-pyrroline-5-carboxylate + a quinol + H(+) [RHEA:23784]

Pathway: L-proline degradation into L-glutamate (amino-acid degradation) in Vreelandella zhuhanensis.
